# Protein modification > phosphorylation > CMGC protein kinase superfamily > CDK protein kinase families > protein kinase (CDK9)

Organism: Spirodela polyrhiza
Source: MapMan bin assignment (PLAZA 5.0)

Genes assigned to this bin (6):
- Spipo24G0008300
- Spipo6G0065500
- Spipo6G0003400
- Spipo0G0163500
- Spipo0G0170100
- Spipo6G0044500

Identifier: 18.4.3.1.8
Parent bin: Protein modification > phosphorylation > CMGC protein kinase superfamily > CDK protein kinase families
